Organism: Catellatospora methionotrophica. Proteins placed by automatic annotation (unreviewed entries).

Sub-pathway: malonyl-CoA from acetyl-CoA
Step 1 of 1: acetyl-CoA carboxytransferase (EC 2.1.3.15). Genes: accA (Cme02nite_12480, A0A8J3PCY6)
  N(6)-carboxybiotinyl-L-lysyl-[protein] + acetyl-CoA = N(6)-biotinyl-L-lysyl-[protein] + malonyl-CoA [RHEA:54728]

Pathway: malonyl-CoA biosynthesis (lipid metabolism) in Catellatospora methionotrophica.
